CTP biosynthesis via salvage pathway in Legionella brunensis

Class: Pyrimidine metabolism. Proteins placed by automatic annotation (unreviewed entries).

Sub-pathway: CTP from cytidine
Step 1 of 3: uridine/cytidine kinase (EC 2.7.1.48). Genes: udk (Lbru_3126, A0A0W0S0Z9)
  uridine + ATP = UMP + ADP + H(+) [RHEA:16825]
  cytidine + ATP = CMP + ADP + H(+) [RHEA:24674]
